One CAZy family.
Known Activities: β-1,3-glucanosyltransglycosylase (EC 2.4.1.-)
Mechanism: Retaining
Clan: GH-A
3D Structure Status: ( β / α ) 8
Catalytic Nucleophile/Base: Glu (experimental)
Catalytic Proton Donor: Glu (experimental)

Characterized enzymes:
β-1,3-glucanosyltransferase (Gel4;Afu2g05340;AFUA_2G05340), EC 2.4.1.- - Aspergillus fumigatus Af293; GenBank EAL87626.1; UniProt P0C956; PDB 8PE1, 8PE2
β-1,3-glucanosyltransglycosylase (Gel1;Afu2g01170;AFUA_2G01170), EC 2.4.1.- - Aspergillus fumigatus Af293; GenBank EAL87215.1; UniProt P0C7S9
β-1,3-glucanosyltransglycosylase (Gel1), EC 2.4.1.- - Aspergillus fumigatus CBS 144.89; GenBank AAC35942.1; UniProt B0XT72, O74687
β-1,3-glucanosyltransferase (Gel2), EC 2.4.1.- - Aspergillus fumigatus CBS 144.89; GenBank AAF40139.1; UniProt B0Y8H9, P0C954, Q9P8U4
β-1,3-glucanosyltransferase (Bgas1), EC 2.4.1.- - Beauveria bassiana; GenBank ADP22299.1; UniProt E3UV63, E3UV64
β-1,3-glucanosyltransferase (Phr1), EC 2.4.1.- - Candida albicans SC5314; GenBank AAA68196.1; UniProt P43076, Q9P8J5, Q9P8J6
β-1,3-glucanosyltransglycosylase (Gas1;GCW1;PAS_chr1-3_0226), EC 2.4.1.- - Komagataella phaffii GS115; GenBank CAY67287.1; UniProt C4QVL4, Q0QCW1
β-1,3-glucanosyltransferase 3 / β-1,3-glucan elongase (Gel3), EC 2.4.1.- - Paracoccidioides brasiliensis; GenBank AAP91684.2; UniProt Q7Z8M3
β-1,3-glucanosyltransferase (Gas1; Ggp1; YMR307W; YM9952.09), EC 2.4.1.- - Saccharomyces cerevisiae S288c; GenBank CAA39809.1; UniProt P22146
β-1,3-glucanosyltransferase (Gas2; ScGas2; YLR343w; L8300.5), EC 2.4.1.- - Saccharomyces cerevisiae S288c; GenBank AAB67255.1; UniProt Q06135; PDB 2W61, 2W62, 2W63, 5O9O, 5O9P, 5O9Q, 5O9R, 5O9Y, 5OA2, 5OA6
β-1,3-glucanosyltransglycosylase (Gas5; YOL030w), EC 2.4.1.- - Saccharomyces cerevisiae S288c; GenBank ABH88383.1; UniProt Q08193
β-1,3-glucanosyltransferase (Gas4; YOL132W), EC 2.4.1.- - Saccharomyces cerevisiae S288c; GenBank ABH88382.1; UniProt Q08271
β-1,3-glucanosyltransferase (Gas1;SPAC19B12.02c), EC 2.4.1.- - Schizosaccharomyces pombe 972h-; GenBank CAC00550.1; UniProt Q9P378, Q9P378
β-1,3-glucanosyltransferase (Gas5;SPAC11E3.13C), EC 2.4.1.- - Schizosaccharomyces pombe 972h-; GenBank CAB11192.1; UniProt O13692
β-1,3-glucanosyltransglycosylase (Gas3;YMR215w), EC 2.4.1.- - Saccharomyces cerevisiae S288c; GenBank ABH88381.1; UniProt Q03655

Name of this entry: Glycoside Hydrolase family GH72.